Organism: Tenuifilum thalassicum 38H-str, genome GCF_013265555.1 (Bacteroidota); 9 of 9 orthologous groups of one pathway present.

- LpxA, Acyl-[acyl carrier protein]--UDP-N-acetylglucosamine O-acyltransferase (COG1043; EC 2.3.1.129): FHG85_RS02460 (WP_173072690.1, 269 aa)
  a (3R)-hydroxyacyl-[ACP] + UDP-N-acetyl-alpha-D-glucosamine = a UDP-3-O-[(3R)-3-hydroxyacyl]-N-acetyl-alpha-D-glucosamine + holo-[ACP]
- LpxC, UDP-3-O-acyl-N-acetylglucosamine deacetylase (COG0774; EC 3.5.1.108): FHG85_RS02465 (WP_173072691.1, 465 aa)
  a UDP-3-O-[(3R)-3-hydroxyacyl]-N-acetyl-alpha-D-glucosamine + H2O = a UDP-3-O-[(3R)-3-hydroxyacyl]-alpha-D-glucosamine + acetate
- LpxD, UDP-3-O-[3-hydroxymyristoyl] glucosamine N-acyltransferase (COG1044; EC 2.3.1.191): FHG85_RS02470 (WP_173072692.1, 349 aa)
  a UDP-3-O-[(3R)-3-hydroxyacyl]-alpha-D-glucosamine + a (3R)-hydroxyacyl-[ACP] = a UDP-2-N,3-O-bis[(3R)-3-hydroxyacyl]-alpha-D-glucosamine + holo-[ACP] + H(+)
- LpxB, Lipid A disaccharide synthetase (COG0763; EC 2.4.1.182): FHG85_RS07850 (WP_173074667.1, 377 aa)
  a lipid X + a UDP-2-N,3-O-bis[(3R)-3-hydroxyacyl]-alpha-D-glucosamine = a lipid A disaccharide + UDP + H(+)
- LpxK, Tetraacyldisaccharide-1-P 4'-kinase (Lipid A 4'-kinase) (COG1663; EC 2.7.1.130): FHG85_RS00665 (WP_173072355.1, 352 aa)
  a lipid A disaccharide + ATP = a lipid IVA + ADP + H(+)
- KdsA, 3-deoxy-D-manno-octulosonic acid (KDO) 8-phosphate synthase (COG2877; EC 2.5.1.55): FHG85_RS06740 (WP_173074256.1, 274 aa)
  D-arabinose 5-phosphate + phosphoenolpyruvate + H2O = 3-deoxy-alpha-D-manno-2-octulosonate-8-phosphate + phosphate
- KdsB, CMP-2-keto-3-deoxyoctulosonic acid synthetase (COG1212; EC 2.7.7.38): FHG85_RS12745 (WP_173076513.1, 254 aa)
  3-deoxy-alpha-D-manno-oct-2-ulosonate + CTP = CMP-3-deoxy-beta-D-manno-octulosonate + diphosphate
- KdtA, 3-deoxy-D-manno-octulosonic-acid transferase (COG1519; EC 2.4.99.12;EC 2.4.99.13): FHG85_RS02455 (WP_173072689.1, 407 aa)
  a lipid IVA + CMP-3-deoxy-beta-D-manno-octulosonate = an alpha-Kdo-(2->6)-lipid IVA + CMP + H(+); an alpha-Kdo-(2->6)-lipid IVA + CMP-3-deoxy-beta-D-manno-octulosonate = an alpha-Kdo-(2->4)-alpha-Kdo-(2->6)-lipid IVA + CMP + H(+)
- LpxP, Palmitoleoyl-ACP: Kdo2-lipid-IV acyltransferase (COG1560; EC 2.3.1.242): FHG85_RS04970 (WP_173073567.1, 302 aa), FHG85_RS08225 (WP_173074813.1, 292 aa)
  (9Z)-hexadecenoyl-[ACP] + alpha-Kdo-(2->4)-alpha-Kdo-(2->6)-lipid IVA (E. coli) = (9Z)-hexadecenoyl-(Kdo)2-lipid IVA (E. coli) + holo-[ACP]

Pathway or system: Lipid A biosynthesis.
